Spsb2
Organism: Mus musculus (translated from human by orthology)
Evidence: text mining, prediction, high-throughput screens or automatic expansion of pathway diagrams; not curated as such by hand
Identifier: O88838
Protein name: SPRY domain-containing SOCS box protein 2

Text-mined or predicted regulation:
1. Transcription factors without a cited paper, each regulates transcription of Spsb2: Ctcf [ENCODE-proximal, PAZAR, DoRothEA confidence D]; Ets1, Foxp1, Hnf4a [PAZAR, DoRothEA confidence D]; Tfap2c [ENCODE-proximal]